Protein glycosylation in Anaeromyxobacter dehalogenans 2CP-1

Class: Protein modification. Proteins placed by automatic annotation (unreviewed entries).

Other members. Genes: A2cp1_2749 (B8JE21)
